Organism: Jeotgalibacillus salarius. Proteins placed by automatic annotation (unreviewed entries).

Sub-pathway: D-glyceraldehyde 3-phosphate and glycerone phosphate from D-tagatose 6-phosphate
Step 1 of 2: tagatose-6-phosphate kinase (EC 2.7.1.144). Genes: pfkB (E2626_02355, A0A4Y8LNP8)
  D-tagatofuranose 6-phosphate + ATP = D-tagatofuranose 1,6-bisphosphate + ADP + H(+) [RHEA:12420]

Pathway: D-tagatose 6-phosphate degradation (carbohydrate metabolism) in Jeotgalibacillus salarius.
